Transport, Outer Membrane in Algoriphagus ratkowskyi DSM 22686
Subsystem of EMBL GEMs Algoriphagus ratkowskyi DSM 22686, a genome-scale metabolic model of Algoriphagus ratkowskyi DSM 22686. It holds 16 reactions and 8 genes.
The model file names no subsystems; reactions are grouped by the subsystem or pathway that their identifiers have in BiGG, VMH, KEGG or MetaCyc, so a group may be only a fragment of its pathway.

reaction | equation | compartment | EC | gene rule | PMID
1,4-alpha-D-glucan transport via diffusion (extracellular to periplasm) irreversible | 1,4-alpha-D-glucan [extracellular space] -> 1,4-alpha-D-glucan [periplasm] | several | 2.4.1.161 | - | -
3-methylbutanoic acid transport via diffusion (extracellular to periplasm) | 3-Methylbutanoic acid [extracellular space] <-> 3-Methylbutanoic acid [periplasm] | several | - | WP_086501642.1 or WP_086501901.1 | -
Arsenate transporter (extracellular to periplasm) | Arsenate [extracellular space] <-> Arsenate [periplasm] | several | - | WP_086501642.1 or WP_086501901.1 | -
Benzoate transport via diffusion (extracellular to periplasm) | Benzoate [extracellular space] <-> Benzoate [periplasm] | several | - | WP_086501642.1 or WP_086501901.1 | -
CHOLS LPAREN ex RPAREN | Choline sulfate [extracellular space] <-> Choline sulfate [periplasm] | several | - | WP_086500331.1 | -
Fe-enterobactin transport via ton system (extracellular) | Fe-enterobactin [extracellular space] + H+ [periplasm] -> H+ [cytosol] + Fe-enterobactin [periplasm] | several | - | - | -
Guanine transport via diffusion (extracellular to periplasm) | Guanine [extracellular space] <-> Guanine [periplasm] | several | - | WP_086501642.1 or WP_086501901.1 | -
4-hydroxyphenylacetate transport via diffusion (extracellular to periplasm) | 4-Hydroxyphenylacetate [extracellular space] <-> 4-Hydroxyphenylacetate [periplasm] | several | - | WP_086502133.1 | -
Isobutyrate transport via diffusion (extracellular to periplasm) | Isobutyrate [extracellular space] <-> Isobutyrate [periplasm] | several | - | WP_086501642.1 or WP_086501901.1 | -
KDO(2)-lipid IV A transport via vector (periplasm to extracellular) | KDO(2)-lipid IV(A) [periplasm] -> KDO(2)-lipid IV(A) [extracellular space] | several | - | - | -
Oxalate:Formate antiporter (extracellular to periplasm) | Oxalate [extracellular space] <-> Oxalate [periplasm] | several | - | WP_086501642.1 or WP_086501901.1 | -
Toluene  outer membrane porin transport | Toluene [extracellular space] <-> Toluene [periplasm] | several | - | WP_086501642.1 or WP_086501901.1 | -
Novobiocin transport via diffusion (extracellular to periplasm) | Novobiocin [extracellular space] <-> Novobiocin [periplasm] | several | - | none (spontaneous) | -
Novobiocin transport via TolC system | H+ [periplasm] + Novobiocin [periplasm] -> H+ [cytosol] + Novobiocin [extracellular space] | several | - | (WP_086501598.1 and WP_086502555.1 and WP_086502556.1) or (WP_086502554.1 and WP_086502555.1 and WP_086502556.1) | -
Rifampin transport via diffusion (extracellular to periplasm) | Rifampin [extracellular space] <-> Rifampin [periplasm] | several | - | none (spontaneous) | -
Rifampin transport via TolC system | H+ [periplasm] + Rifampin [periplasm] -> H+ [cytosol] + Rifampin [extracellular space] | several | - | (WP_086501598.1 and WP_086502555.1 and WP_086502556.1) or (WP_086502554.1 and WP_086502555.1 and WP_086502556.1) | -

Genes: WP_086501642.1, WP_086501901.1, WP_086500331.1, WP_086502133.1, WP_086501598.1, WP_086502555.1, WP_086502556.1, WP_086502554.1